Sucrose metabolism in Paenibacillus kribbensis

Class: Glycan biosynthesis. Proteins placed by automatic annotation (unreviewed entries).

Other members. Genes: B4V02_19565 (A0A222WSR7), B4V02_23600 (A0A222WUM0)
